Organism: Malus domestica
Source: MapMan bin assignment (PLAZA 5.0)

Genes assigned to this bin (3):
- MD06G1122100
- MD14G1138500
- MD07G1159300

MapMan bin: Carbohydrate metabolism > starch metabolism > biosynthesis > starch synthase activities > granule-bound starch (amylose) synthase
Identifier: 3.2.2.4.6
Parent bin: Carbohydrate metabolism > starch metabolism > biosynthesis > starch synthase activities
